S-adenosylmethioninamine biosynthesis in Glarea lozoyensis ATCC 20868

Class: Amine and polyamine biosynthesis. Proteins placed by automatic annotation (unreviewed entries).

Other members. Genes: GLAREA_04729 (S3DN78)
